Path2Models BMID000000141814: Geraniol degradation
Organism: Trypanosoma brucei brucei (strain 927/4 GUTat10.1)
5 reactions and 4 genes.
The model assigns no subsystems; reactions are grouped by the KEGG pathway of their KEGG reaction, so a group may be only a fragment of its pathway. Arrows are two-way because the pipeline did not curate directions.

1. 3-hydroxy-3-(4-methylpent-3-en-1-yl)glutaryl-CoA acetate-lyase (7-methyl-3-oxooct-6-enoyl-CoA-forming), EC 4.1.3.26, 4.1.3.4
   4 H(+) + acetate + 7-methyl-3-oxooct-6-enoyl-CoA OK <-> 4 H(+) + 3-hydroxy-3-(4-methylpent-3-en-1-yl)glutaryl-CoA(5-)  (intracellular)
   Genes: Tb927_4_2700
   KEGG R08090

2. 7-methyl-3-oxo-6-octenoyl-CoA:acetyl-CoA C-acyltransferase, EC 2.3.1.-, 2.3.1.16
   CoA + 7-methyl-3-oxooct-6-enoyl-CoA OK <-> acetyl-CoA(4-) + 5-methylhex-4-enoyl-CoA  (intracellular)
   Genes: Tb927_8_2540
   KEGG R08091

3. R08092, EC 1.3.99.-
   FADH2 + (2E)-5-methylhexa-2,4-dienoyl-CoA <-> 5-methylhex-4-enoyl-CoA + FAD  (intracellular)
   Genes: Tb927_8_1420
   KEGG R08092

4. 3-methylcrotonyl-CoA:acetyl-CoA C-acyltransferase, EC 2.3.1.16
   CoA + 5-methyl-3-oxo-4-hexenoyl-CoA <-> acetyl-CoA(4-) + 3-methylbut-2-enoyl-CoA  (intracellular)
   Genes: Tb927_8_2540
   KEGG R08095

5. 3-hydroxy-5-methylhex-4-enoyl-CoA:NAD+ oxidoreductase, EC 1.1.1.35
   H(+) + NADH(2-) + 5-methyl-3-oxo-4-hexenoyl-CoA <-> 3-hydroxy-5-methylhex-4-enoyl-CoA + NAD(+)  (intracellular)
   Genes: Tb927_2_4130
   KEGG R08094